# Cell wall organisation > hemicellulose > xylan > modification and degradation > xylan O-acetyltransferase (XOAT)

Organism: Olea europaea
Source: MapMan bin assignment (PLAZA 5.0)

Genes assigned to this bin (17):
- Oeu038740.1
- Oeu057637.1
- Oeu005181.1
- Oeu027335.1
- Oeu004689.1
- Oeu020421.1
- Oeu043172.1
- Oeu059273.1
- Oeu027333.1
- Oeu001416.1
- Oeu001417.1
- Oeu055322.1
- Oeu063377.1
- Oeu049668.1
- Oeu057635.1
- Oeu027332.1
- Oeu027334.1

Identifier: 21.2.2.2.2
Parent bin: Cell wall organisation > hemicellulose > xylan > modification and degradation
